CTP biosynthesis via salvage pathway in Lactovum miscens

Class: Pyrimidine metabolism. Proteins placed by automatic annotation (unreviewed entries).

Sub-pathway: CTP from cytidine
Step 1 of 3: uridine/cytidine kinase (EC 2.7.1.48). Genes: udk (HNQ37_000645, A0A841C889)
  uridine + ATP = UMP + ADP + H(+) [RHEA:16825]
  cytidine + ATP = CMP + ADP + H(+) [RHEA:24674]
